Organism: Modicisalibacter ilicicola DSM 19980. Proteins placed by automatic annotation (unreviewed entries).

Sub-pathway: sulfite from sulfate
Step 1 of 3: sulfate adenylyltransferase (EC 2.7.7.4). Genes: cysN (SAMN02745148_00193, A0A1M4SQM1), cysD (SAMN02745148_00194, A0A1M4SQM2)
  sulfate + ATP + H(+) = adenosine 5'-phosphosulfate + diphosphate [RHEA:18133]

Pathway: hydrogen sulfide biosynthesis (sulfur metabolism) in Modicisalibacter ilicicola DSM 19980.
